# Pantothenate and CoA biosynthesis - Streptomyces okerensis
KEGG pathway soke00770
Organism: Streptomyces okerensis (Prokaryotes > Bacteria > Actinomycetota > Streptomyces)
Genes are placed on KEGG's reference pathway by orthology. The organism may not use every step.
Only part of this genome's gene assignments is listed here.
Class: Metabolism > Metabolism of cofactors and vitamins

[Coenzyme A biosynthesis, pantothenate => CoA (module M00120, complete in this genome)]
1) Pantothenate => D-4'-Phosphopantothenate. ATP + Pantothenate <=> ADP + D-4'-Phosphopantothenate (R03018, EC 2.7.1.33). Catalysed by type I pantothenate kinase: coaA (ACE1N8_21175).
2) D-4'-Phosphopantothenate => (R)-4'-Phosphopantothenoyl-L-cysteine. Reaction R04230 or R04231.
3) (R)-4'-Phosphopantothenoyl-L-cysteine => Pantetheine 4'-phosphate. Reaction R03269.
4) Pantetheine 4'-phosphate <=> Dephospho-CoA. ATP + Pantetheine 4'-phosphate <=> Diphosphate + Dephospho-CoA (R03035, EC 2.7.7.3). Catalysed by pantetheine-phosphate adenylyltransferase: coaD (ACE1N8_25610).
5) Dephospho-CoA => CoA. ATP + Dephospho-CoA <=> ADP + CoA (R00130, EC 2.7.1.24). Catalysed by dephospho-CoA kinase: coaE (ACE1N8_08615).

[Pantothenate biosynthesis, valine/L-aspartate => pantothenate (module M00119, partly present)]
1) L-Valine <=> 3-Methyl-2-oxobutanoic acid. L-Valine + 2-Oxoglutarate <=> 3-Methyl-2-oxobutanoic acid + L-Glutamate (R01214, EC 2.6.1.42). Catalysed by branched-chain amino acid aminotransferase: ACE1N8_06180.
2) 3-Methyl-2-oxobutanoic acid => 2-Dehydropantoate. 5,10-Methylenetetrahydrofolate + 3-Methyl-2-oxobutanoic acid + H2O <=> Tetrahydrofolate + 2-Dehydropantoate (R01226, EC 2.1.2.11). Catalysed by 3-methyl-2-oxobutanoate hydroxymethyltransferase: panB (ACE1N8_09905).
3) 2-Dehydropantoate <=> (R)-Pantoate. Reaction R02472.
4) New starting compound: L-Aspartate => beta-Alanine. L-Aspartate <=> beta-Alanine + CO2 (R00489, EC 4.1.1.11). Catalysed by aspartate 1-decarboxylase: panD (ACE1N8_32585).
5) (R)-Pantoate + beta-Alanine => Pantothenate. ATP + (R)-Pantoate + beta-Alanine <=> AMP + Diphosphate + Pantothenate (R02473, EC 6.3.2.1). Catalysed by pantoate--beta-alanine ligase: panC (ACE1N8_19440).

[Further reactions]
  3-Aminopropanal => beta-Alanine. 3-Aminopropanal + NAD+ + H2O <=> beta-Alanine + NADH + H+ (R00904, EC 1.2.1.3). Catalysed by aldehyde dehydrogenase (NAD+): ACE1N8_07030, ACE1N8_19260.
  CoA + Apo-[acyl-carrier protein] => Acyl-carrier protein + Adenosine 3',5'-bisphosphate. CoA + Apo-[acyl-carrier protein] <=> Adenosine 3',5'-bisphosphate + Acyl-carrier protein (R01625, EC 2.7.8.7, 2.7.8.-). Catalysed by enterobactin synthetase component D / holo-[acyl-carrier protein] synthase: ACE1N8_30920; 4'-phosphopantetheinyl transferase: ACE1N8_01185.
  Pyruvate => (S)-2-Acetolactate. (S)-2-Acetolactate + CO2 <=> 2 Pyruvate (R00226, EC 2.2.1.6). Catalysed by acetolactate synthase I/II/III large subunit: ACE1N8_12810; acetolactate synthase I/III small subunit: ilvN (ACE1N8_25340).
  (S)-2-Acetolactate => (R)-2,3-Dihydroxy-3-methylbutanoate. (R)-2,3-Dihydroxy-3-methylbutanoate + NADP+ <=> (S)-2-Acetolactate + NADPH + H+ (R04439, EC 1.1.1.86). Catalysed by ketol-acid reductoisomerase: ilvC (ACE1N8_25345).
  (R)-2,3-Dihydroxy-3-methylbutanoate => 3-Methyl-2-oxobutanoic acid. (R)-2,3-Dihydroxy-3-methylbutanoate <=> 3-Methyl-2-oxobutanoic acid + H2O (R04441, EC 4.2.1.9). Catalysed by dihydroxy-acid dehydratase: ilvD (ACE1N8_19595).
  5,6-Dihydrouracil => 3-Ureidopropionate. 5,6-Dihydrouracil + H2O <=> 3-Ureidopropionate (R02269, EC 3.5.2.2). Catalysed by dihydropyrimidinase: hydA (ACE1N8_29820).
  Pantetheine => Pantetheine 4'-phosphate. ATP + Pantetheine <=> ADP + Pantetheine 4'-phosphate (R02971, EC 2.7.1.33). Catalysed by type I pantothenate kinase: coaA.
  N-((R)-Pantothenoyl)-L-cysteine => (R)-4'-Phosphopantothenoyl-L-cysteine. ATP + N-((R)-Pantothenoyl)-L-cysteine <=> ADP + (R)-4'-Phosphopantothenoyl-L-cysteine (R04391, EC 2.7.1.33). Catalysed by type I pantothenate kinase: coaA.

[Modules complete in this genome]
  Valine/isoleucine biosynthesis, pyruvate => valine / 2-oxobutanoate => isoleucine (M00019)
  Coenzyme A biosynthesis, pantothenate => CoA (M00120)
